Organism: Mus musculus

Inferred computationally, by protein orthology, from the curated human pathway; names of forms and residue numbers follow that pathway's proteins.

Steps (the source gives no order):

(1) SLCO1A2 transports
Inputs: bile salts and acids [extracellular region]
Outputs: bile salts and acids [cytosol]
Catalyst: Slco1a4 [plasma membrane], bile acid transmembrane transporter activity
Where:
  bile salts and acids = any of CCA, GCCA, TCCA, CDCA, GCDCA, TCDCA
  CCA = cholate
  GCCA = glycocholate
  TCCA = taurocholate
  CDCA = chenodeoxycholate
  GCDCA = glycochenodeoxycholate
  TCDCA = taurochenodeoxycholate
References, PMID: 14699511, 12663868, 7557095
Follows, from another pathway: Efflux of bile salts from enterocytes to portal system by MRP3
Leads on, in another pathway, to: Cytosolic cholate and chenodeoxycholate are conjugated with Coenzyme A (SLC27A5 BACS); ABCB11 transports bile salts from cytosol to extracellular region

(2) SLCOs, SLC16A2 transport T3,T4 from extracellular region to cytosol
Inputs: T3,T4 [extracellular region]
Outputs: T3,T4 [cytosol]
Catalyst: SLCOs, SLC16A2 dimer [plasma membrane], thyroid hormone transmembrane transporter activity
Where:
  T3,T4 = any of T3, T4
  T3 = 3,3',5-triiodo-L-thyronine zwitterion
  T4 = L-thyroxine zwitterion
  SLCOs, SLC16A2 dimer = any of Slco1b2(1-691), Slco1c1, Slco4a1, SLC16A2 dimer
  SLC16A2 dimer = complex of 2 Slc16a2
References, PMID: 30343886, 12351693, 25527620, 10601278, 19797118, 11316767, 10358072

(3) SLCO4C1 mediates the transport of digoxin
Inputs: DIGX [extracellular region]
Outputs: DIGX [cytosol]
Catalyst: Slco4c1 [plasma membrane], secondary active transmembrane transporter activity
Where:
  DIGX = digoxin
References, PMID: 14993604

(4) SLCO2B1 has a narrow substrate specificity
Inputs: SLCO2B1 substrates [extracellular region]
Outputs: SLCO2B1 substrates [cytosol]
Catalyst: Slco2b1(1-709) [plasma membrane], secondary active transmembrane transporter activity
Where:
  SLCO2B1 substrates = any of E1S, BSP, DHEA-SO4
  E1S = estrone 3-sulfate(1-)
  BSP = bromosulfophthalein
  DHEA-SO4 = dehydroepiandrosterone sulfate(1-)
References, PMID: 11159893

(5) SLCO3A1 isoform 1 has a broad substrate specificity
Inputs: SLCO3A1 substrates [extracellular region]
Outputs: SLCO3A1 substrates [cytosol]
Catalyst: Slco3a1 [plasma membrane], secondary active transmembrane transporter activity
Where:
  SLCO3A1 substrates = any of PGE1, PGE2, T4, AVP(20-28)
  PGE1 = prostaglandin E1
  PGE2 = prostaglandin E2(1-)
References, PMID: 16971491

(6) SLCO1B3 transports ALB:(GCCA, TCCA) from extracellular region to cytosol
Inputs: GCCA, TCCA [extracellular region]
Outputs: GCCA, TCCA [cytosol]
Catalyst: Slco1b2(1-702) [plasma membrane], bile acid transmembrane transporter activity
Where:
  GCCA, TCCA = any of GCCA, TCCA
References, PMID: 14699511, 12663868, 11159893
Follows, from another pathway: Efflux of bile salts from enterocytes to portal system by MRP3
Leads on, in another pathway, to: ABCB11 transports bile salts from cytosol to extracellular region

(7) SLCO1B1 transports T3,T4 from extracellular region to cytosol
Inputs: T3,T4 [extracellular region]
Outputs: T3,T4 [cytosol]
Catalyst: Slco1b2(1-691) [plasma membrane], thyroid hormone transmembrane transporter activity
References, PMID: 10601278, 11316767, 10358072

(8) Transport (influx) of glycocholate and taurocholate by OATP-C
Inputs: GCCA, TCCA [extracellular region]
Outputs: GCCA, TCCA [cytosol]
Catalyst: Slco1b2(1-691) [plasma membrane], bile acid transmembrane transporter activity
References, PMID: 10601278, 14699511, 12663868, 10358072, 11159893
Follows, from another pathway: Efflux of bile salts from enterocytes to portal system by MRP3
Leads on, in another pathway, to: ABCB11 transports bile salts from cytosol to extracellular region

(9) PGT transports prostaglandins
Inputs: PGT substrates [extracellular region]
Outputs: PGT substrates [cytosol]
Catalyst: Slco2a1 [plasma membrane], prostaglandin transmembrane transporter activity
Where:
  PGT substrates = any of PGD2, PGE1, PGE2, PGF2a
  PGD2 = prostaglandin D2(1-)
  PGF2a = prostaglandin F2alpha(1-)
References, PMID: 8787677

Genes (10): Avp, Slc16a2, Slco1a4, Slco1b2, Slco1c1, Slco2a1, Slco2b1, Slco3a1, Slco4a1, Slco4c1

Name of the pathway: Transport of organic anions
Reactome R-MMU-879518; GO: sodium-independent organic anion transport (GO:0043252)

Parent pathway: SLC-mediated transport of organic anions

References, PMID: 14579113